Organism: Ruegeria marina. Proteins placed by automatic annotation (unreviewed entries).

Other members. Genes: efp (SAMN04488239_105198, A0A1G6S787)

Pathway: polypeptide chain elongation (protein biosynthesis) in Ruegeria marina.
